Organism: Beta vulgaris
Source: MapMan bin assignment (PLAZA 5.0)

Genes assigned to this bin (2):
- EL10Ac4g09572
- EL10Ac5g11501

MapMan bin: Amino acid metabolism > biosynthesis > shikimate family > phenylalanine and tyrosine > prephenate aminotransferase (PPA-AT)
Identifier: 4.1.5.2.2
Parent bin: Amino acid metabolism > biosynthesis > shikimate family > phenylalanine and tyrosine
